Organism: Aquabacter spiritensis. Proteins placed by automatic annotation (unreviewed entries).

Member: ethanolamine ammonia-lyase (EC 4.3.1.7). Genes: eutB (EDC64_11098, A0A4R3LRL1), eutC (EDC64_11099, A0A4R3LX20)
  ethanolamine = acetaldehyde + NH4(+) [RHEA:15313]

Pathway: ethanolamine degradation (amine and polyamine degradation) in Aquabacter spiritensis.
